RNA polymerase in Ottowia oryzae KADR8-3

Genome GCF_003008535.1 (Betaproteobacteria); 7 of 16 orthologous groups present.

- RpoA, DNA-directed RNA polymerase, alpha subunit/40 kD subunit (COG0202): C6570_RS05975 (WP_106702402.1, 332 aa)
- RpoB, DNA-directed RNA polymerase, beta subunit/140 kD subunit (COG0085): C6570_RS01570 (WP_106701439.1, 1370 aa)
- RpoC, DNA-directed RNA polymerase, beta' subunit/160 kD subunit (COG0086): C6570_RS01565 (WP_106701438.1, 1409 aa)
- RpoD, DNA-directed RNA polymerase, sigma subunit (sigma70/sigma32) (COG0568): C6570_RS06500 (WP_164675499.1, 314 aa), C6570_RS13165 (WP_106703624.1, 754 aa)
- RpoE, DNA-directed RNA polymerase specialized sigma subunit, sigma24 family (COG1595): C6570_RS01795 (WP_106701515.1, 198 aa), C6570_RS02065 (WP_106701608.1, 171 aa), C6570_RS10310 (WP_106703125.1, 188 aa), C6570_RS10865 (WP_106703220.1, 171 aa), C6570_RS13340 (WP_106704698.1, 210 aa), C6570_RS15835 (WP_245896224.1, 202 aa)
- RpoN, DNA-directed RNA polymerase specialized sigma subunit, sigma54 homolog (COG1508): C6570_RS05305 (WP_106702297.1, 526 aa)
- RpoZ, DNA-directed RNA polymerase, subunit K/omega (COG1758): C6570_RS09845 (WP_106703042.1, 66 aa)
Not found in this genome: RpoE (COG3343), RpoEps (COG5503), RpoF (COG1460), FliA (COG1191), RPB5 (COG2012), RPB7 (COG1095), RPB9 (COG1594), RPB11 (COG1761), RPC10 (COG1996)
